Pathway: Terpenoid backbone biosynthesis - Chryseobacterium wangxinyae
KEGG pathway cwg00900
Organism: Chryseobacterium wangxinyae (Prokaryotes > Bacteria > Bacteroidota > Chryseobacterium)
Derived from the reference map by orthology, which does not show that the pathway is active here.
Only part of this genome's gene assignments is listed here.
Class: Metabolism > Metabolism of terpenoids and polyketides

[C10-C20 isoprenoid biosynthesis, bacteria (module M00364, partly present)]
(1) Dimethylallyl diphosphate + Isopentenyl diphosphate => Geranyl diphosphate. Dimethylallyl diphosphate + Isopentenyl diphosphate <=> Diphosphate + Geranyl diphosphate (R01658, EC 2.5.1.1). Catalysed by geranylgeranyl diphosphate synthase, type II: PGH12_07415.
(2) Geranyl diphosphate + Isopentenyl diphosphate => trans,trans-Farnesyl diphosphate. Geranyl diphosphate + Isopentenyl diphosphate <=> Diphosphate + trans,trans-Farnesyl diphosphate (R02003, EC 2.5.1.10). Catalysed by geranylgeranyl diphosphate synthase, type II: PGH12_07415.
(3) trans,trans-Farnesyl diphosphate + Isopentenyl diphosphate => Geranylgeranyl diphosphate. trans,trans-Farnesyl diphosphate + Isopentenyl diphosphate <=> Diphosphate + Geranylgeranyl diphosphate (R02061, EC 2.5.1.29). Catalysed by geranylgeranyl diphosphate synthase, type II: PGH12_07415.
